Membrane Lipid Metabolism in Pelobacter acetylenicus DSM 3246
Subsystem of EMBL GEMs Pelobacter acetylenicus DSM 3246, a genome-scale metabolic model of Pelobacter acetylenicus DSM 3246. It holds 28 reactions and 9 genes.
The model file names no subsystems; reactions are grouped by the subsystem or pathway that their identifiers have in BiGG, VMH, KEGG or MetaCyc, so a group may be only a fragment of its pathway.

reaction | equation | compartment | EC | gene rule | PMID
3-cis-2-trans-enoyl-CoA isomerase | Tetradecenoyl-CoA (n-C14:1CoA) <-> Trans-Tetradec-2-enoyl-CoA | cytosol | 5.3.3.8 | WP_072285682.1 or WP_072286316.1 | -
3-hydroxyacyl-CoA dehydratase (3-hydroxytetradecanoyl-CoA) | (S)-3-Hydroxytetradecanoyl-CoA <-> H2O + Trans-Tetradec-2-enoyl-CoA | cytosol | 4.2.1.74 | WP_072285682.1 | -
3-cis-2-trans-enoyl-CoA isomerase | Hexadecenoyl-CoA (n-C16:1CoA) <-> Trans-Hexadec-2-enoyl-CoA | cytosol | 5.3.3.8 | WP_072285682.1 or WP_072286316.1 | -
Acyl-CoA dehydrogenase (hexadecanoyl-CoA) | FAD + Palmitoyl-CoA (n-C16:0CoA) <-> FADH2 + Trans-Hexadec-2-enoyl-CoA | cytosol | 1.3.99.3 | - | -
3-hydroxyacyl-CoA dehydratase (3-hydroxyhexadecanoyl-CoA) | (S)-3-Hydroxyhexadecanoyl-CoA <-> H2O + Trans-Hexadec-2-enoyl-CoA | cytosol | 4.2.1.74 | WP_072285682.1 | -
3-cis-2-trans-enoyl-CoA isomerase | Octadecenoyl-CoA (n-C18:1CoA) <-> Trans-Octadec-2-enoyl-CoA | cytosol | 5.3.3.8 | WP_072285682.1 or WP_072286316.1 | -
3-hydroxyacyl-CoA dehydratase (3-hydroxyoctadecanoyl-CoA) | (S)-3-Hydroxyoctadecanoyl-CoA <-> H2O + Trans-Octadec-2-enoyl-CoA | cytosol | 4.2.1.134 | WP_072285682.1 | -
3-hydroxyacyl-CoA dehydratase (3-hydroxybutanoyl-CoA) | (S)-3-Hydroxybutanoyl-CoA <-> Crotonoyl-CoA + H2O | cytosol | 4.2.1.55 | WP_072285682.1 | -
3-hydroxyacyl-CoA dehydratase (3-hydroxyhexanoyl-CoA) | (S)-3-Hydroxyhexanoyl-CoA <-> H2O + Trans-Hex-2-enoyl-CoA | cytosol | 4.2.1.74 | WP_072285682.1 | -
3-hydroxyacyl-CoA dehydrogenase (acetoacetyl-CoA) | (S)-3-Hydroxybutanoyl-CoA + NAD+ -> Acetoacetyl-CoA + H+ + NADH | cytosol | 1.1.1.35 | WP_072286316.1 | -
3-hydroxyacyl-CoA dehydrogenase (3-oxotetradecanoyl-CoA) | (S)-3-Hydroxytetradecanoyl-CoA + NAD+ -> 3-Oxotetradecanoyl-CoA + H+ + NADH | cytosol | 1.1.1.35 | WP_072286316.1 | -
3-hydroxyacyl-CoA dehydrogenase (3-oxohexadecanoyl-CoA) | (S)-3-Hydroxyhexadecanoyl-CoA + NAD+ -> 3-Oxohexadecanoyl-CoA + H+ + NADH | cytosol | 1.1.1.35 | WP_072286316.1 | -
Acetyl-CoA C-acyltransferase (tetradecanoyl-CoA) (r) | Acetyl-CoA + Tetradecanoyl-CoA (n-C14:0CoA) <-> 3-Oxohexadecanoyl-CoA + CoA | cytosol | 2.3.1.9 | - | -
3-hydroxyacyl-CoA dehydrogenase (3-oxooctadecanoyl-CoA) | (S)-3-Hydroxyoctadecanoyl-CoA + NAD+ -> 3-Oxooctadecanoyl-CoA + H+ + NADH | cytosol | 1.1.1.35 | WP_072286316.1 | -
Acetyl-CoA acyltransferase (hexadecanoyl-CoA), (r) | 3-Oxooctadecanoyl-CoA + CoA <-> Acetyl-CoA + Palmitoyl-CoA (n-C16:0CoA) | cytosol | - | - | -
Acetyl-CoA carboxylase | Acetyl-CoA + ATP + Bicarbonate -> ADP + H+ + Malonyl-CoA + Phosphate | cytosol | 6.4.1.2 | WP_072285487.1 and WP_072285978.1 and WP_072287265.1 and WP_072287266.1 | -
Malonyl-CoA-ACP transacylase | Acyl carrier protein + Malonyl-CoA <-> CoA + Malonyl-[acyl-carrier protein] | cytosol | 2.3.1.86 | WP_072287475.1 | -
Beta-ketoacyl-ACP synthase | Acetyl-ACP + H+ + Malonyl-[acyl-carrier protein] -> Acyl carrier protein + Acetoacetyl-ACP + CO2 | cytosol | 2.3.1.86 | WP_072287478.1 or WP_072288161.1 | -
Acetyl-CoA ACP transacylase | Acyl carrier protein + Acetyl-CoA <-> Acetyl-ACP + CoA | cytosol | 2.3.1.86 | WP_072287478.1 or WP_072288161.1 | -
Beta-ketoacyl-ACP synthase (2) | Acetyl-CoA + H+ + Malonyl-[acyl-carrier protein] -> Acetoacetyl-ACP + CO2 + CoA | cytosol | 2.3.1.180 | WP_072287478.1 or WP_072288161.1 | -
Malonyl-ACP decarboxylase | H+ + Malonyl-[acyl-carrier protein] -> Acetyl-ACP + CO2 | cytosol | 4.1.1.87 | WP_072287478.1 or WP_072288161.1 | -
3-hydroxyacyl-CoA dehydratase (3-hydroxydecanoyl-CoA) | (S)-3-Hydroxydecanoyl-CoA <-> Trans-Dec-2-enoyl-CoA + H2O | cytosol | 4.2.1.74 | WP_072285682.1 | -
3-hydroxyacyl-CoA dehydrogenase (3-oxooctanoyl-CoA) | 3-Oxooctanoyl-CoA + H+ + NADH <-> (S)-3-Hydroxyoctanoyl-CoA + NAD+ | cytosol | 1.1.1.35 | - | -
3-hydroxyacyl-CoA dehydrogenase (3-oxooctanoyl-CoA) | (S)-3-Hydroxyoctanoyl-CoA + NAD+ -> 3-Oxooctanoyl-CoA + H+ + NADH | cytosol | 1.1.1.35 | WP_072286316.1 | -
3-hydroxyacyl-CoA dehydrogenase (3-oxodecanoyl-CoA) | 3-Oxodecanoyl-CoA + H+ + NADH <-> (S)-3-Hydroxydecanoyl-CoA + NAD+ | cytosol | 1.1.1.35 | - | -
3-hydroxyacyl-CoA dehydrogenase (3-oxodecanoyl-CoA) | (S)-3-Hydroxydecanoyl-CoA + NAD+ -> 3-Oxodecanoyl-CoA + H+ + NADH | cytosol | 1.1.1.35 | WP_072286316.1 | -
3-hydroxyacyl-CoA dehydrogenase (3-oxododecanoyl-CoA) | 3-Oxododecanoyl-CoA + H+ + NADH <-> (S)-3-Hydroxydodecanoyl-CoA + NAD+ | cytosol | 1.1.1.35 | - | -
3-hydroxyacyl-CoA dehydrogenase (3-oxododecanoyl-CoA) | (S)-3-Hydroxydodecanoyl-CoA + NAD+ -> 3-Oxododecanoyl-CoA + H+ + NADH | cytosol | 1.1.1.35 | WP_072286316.1 | -

Genes: WP_072285487.1, WP_072285978.1, WP_072287265.1, WP_072287266.1, WP_072287478.1, WP_072288161.1, WP_072285682.1, WP_072286316.1, WP_072287475.1